MapMan bin: Photosynthesis > photophosphorylation > photosystem II > repair and reassembly cycle > repair factor (PPL1)
Species: Chenopodium quinoa
Database: MapMan bin assignment (MapMan store resource 546)
Identifier: 1.1.1.4.4
Parent bin: Photosynthesis > photophosphorylation > photosystem II > repair and reassembly cycle

Genes assigned to this bin (2):
- aur62039657-ra
- aur62032114-ra
